DUMP biosynthesis in Spartinivicinus marinus

Class: Pyrimidine metabolism. Proteins placed by automatic annotation (unreviewed entries).

Sub-pathway: dUMP from dCTP (dUTP route)
Step 1 of 2: dCTP deaminase (EC 3.5.4.13). Genes: dcd (H0A36_04750, A0A853I3L2)
  dCTP + H2O + H(+) = dUTP + NH4(+) [RHEA:22680]
Step 2 of 2: dUTP diphosphatase (EC 3.6.1.23). Genes: dut (H0A36_18190, A0A853I5G2)
  dUTP + H2O = dUMP + diphosphate + H(+) [RHEA:10248]
